Organism: Paenochrobactrum gallinarii. Proteins placed by automatic annotation (unreviewed entries).

Sub-pathway: protein N(6)-(lipoyl)lysine from octanoyl-[acyl-carrier-protein]
Step 1 of 2: lipoyl(octanoyl) transferase (EC 2.3.1.181). Genes: lipB (FHS77_000072, A0A841M1S0)
  octanoyl-[ACP] + L-lysyl-[protein] = N(6)-octanoyl-L-lysyl-[protein] + holo-[ACP] + H(+) [RHEA:17665]
Step 2 of 2: lipoyl synthase (EC 2.8.1.8). Genes: lipA (FHS77_000108, A0A841LRU0)
  [[Fe-S] cluster scaffold protein carrying a second [4Fe-4S](2+) cluster] + N(6)-octanoyl-L-lysyl-[protein] + 2 oxidized [2Fe-2S]-[ferredoxin] + 2 S-adenosyl-L-methionine + 4 H(+) = [[Fe-S] cluster scaffold protein] + N(6)-[(R)-dihydrolipoyl]-L-lysyl-[protein] + 4 Fe(3+) + 2 hydrogen sulfide + 2 5'-deoxyadenosine + 2 L-methionine + 2 reduced [2Fe-2S]-[ferredoxin] [RHEA:16585]

Pathway: protein lipoylation via endogenous pathway (protein modification) in Paenochrobactrum gallinarii.
